One subsystem of EMBL GEMs Anaerocolumna xylanovorans DSM 12503, a genome-scale metabolic model of Anaerocolumna xylanovorans DSM 12503: 3 reactions and 3 genes.
The model file names no subsystems; reactions are grouped by the subsystem or pathway that their identifiers have in BiGG, VMH, KEGG or MetaCyc, so a group may be only a fragment of its pathway.

1. Adenylate kinase (Inorganic triphosphate), EC 2.7.4.3
   AMP + Inorganic triphosphate <-> ADP + Diphosphate  (cytosol)
   Genes: WP_073588605.1

2. CTP synthase  NH3, EC 6.3.4.2
   ATP + Ammonium + UTP -> ADP + CTP + 2 H+ + Phosphate  (cytosol)
   Genes: WP_073588730.1

3. 5-Methylcytosine aminohydrolase, EC 3.5.4.1
   H+ + H2O + 5-Methylcytosine <-> Ammonium + Thymine  (cytosol)
   Genes: WP_073590560.1

Genes: WP_073588605.1, WP_073588730.1, WP_073590560.1

Subsystem: Nucleotide Metabolism